Biotin metabolism - Oxalobacter vibrioformis
KEGG pathway ovb00780
Organism: Oxalobacter vibrioformis (Prokaryotes > Bacteria > Betaproteobacteria > Oxalobacter)
Projected from a reference pathway through KEGG orthologs, so not all of it need apply to this organism.
Only part of this genome's gene assignments is listed here.
Class: Metabolism > Metabolism of cofactors and vitamins

Biotin (vitamin H or vitamin B7) is the essential cofactor of biotin-dependent carboxylases, such as pyruvate carboxylase and acetyl-CoA carboxylase. Mammals cannot synthesize biotin, while in bacteria, fungi, and plants it is synthesized from pimelate thioester through different pathways. In E. coli and many organisms, pimelate thioester is derived from malonyl-ACP. The pathway starts with the methylation to malonyl-ACP methyl ester, followed by the fatty acid chain elongation cycle to form pimeloyl-ACP methyl ester, which is then demethylated to form pimeloyl-ACP. Pimeloyl-ACP is converted to biotin through the final four steps in the biotin bicyclic ring assembly, which are conserved among biotin-producing organisms. In B. subtilis, biotin is derived from pimeloyl-ACP formed by oxidative cleavage of long-chain acyl-ACPs. Some bacteria synthesize biotin from pimeloyl-CoA derived from pimelate. Biotin is covalently attached to biotin-dependent carboxylase by biotin protein ligase, also known as holocarboxylase synthase in mammals, to form an active holocarboxylase. After degradation of the biotinylated carboxylase into biocytin, it is further degraded by biotinidase to release free biotin, which is recycled in holocarboxylase synthesis. Biotin is catabolized by beta-oxidation of the valeric acid side chain or oxidation of sulfur in the heterocyclic ring.

Biotin biosynthesis, pimeloyl-ACP/CoA => biotin (module M00123, complete in this genome):
1. Pimeloyl-[acyl-carrier protein] => 8-Amino-7-oxononanoate. Pimeloyl-[acyl-carrier protein] + L-Alanine <=> 8-Amino-7-oxononanoate + Acyl-carrier protein + CO2 (R10124, EC 2.3.1.47). Catalysed by 8-amino-7-oxononanoate synthase: bioF (NB640_00880).
2. New starting compound: Pimeloyl-CoA => 8-Amino-7-oxononanoate. Pimeloyl-CoA + L-Alanine <=> 8-Amino-7-oxononanoate + CoA + CO2 (R03210, EC 2.3.1.47). Catalysed by 8-amino-7-oxononanoate synthase: bioF.
3. 8-Amino-7-oxononanoate => 7,8-Diaminononanoate. S-Adenosyl-L-methionine + 8-Amino-7-oxononanoate <=> S-Adenosyl-4-methylthio-2-oxobutanoate + 7,8-Diaminononanoate (R03231, EC 2.6.1.62). Catalysed by adenosylmethionine---8-amino-7-oxononanoate aminotransferase: NB640_05535.
4. 7,8-Diaminononanoate => Dethiobiotin. ATP + 7,8-Diaminononanoate + CO2 <=> ADP + Orthophosphate + Dethiobiotin (R03182, EC 6.3.3.3). Catalysed by dethiobiotin synthetase: bioD (NB640_05540).
5. Dethiobiotin => Biotin. Dethiobiotin + Sulfur donor + 2 S-Adenosyl-L-methionine + 2 e- + 2 H+ <=> Biotin + 2 L-Methionine + 2 5'-Deoxyadenosine (R01078, EC 2.8.1.6). Catalysed by biotin synthase: bioB (NB640_05545).

Pimeloyl-ACP biosynthesis, BioC-BioH pathway, malonyl-ACP => pimeloyl-ACP (module M00572, partly present):
1. Malonyl-[acyl-carrier protein] => Malonyl-[acp] methyl ester. S-Adenosyl-L-methionine + Malonyl-[acyl-carrier protein] <=> S-Adenosyl-L-homocysteine + Malonyl-[acp] methyl ester (R09543, EC 2.1.1.197). Catalysed by malonyl-CoA O-methyltransferase: bioC (NB640_00890), NB640_08170.
2. Malonyl-[acp] methyl ester => 3-Ketoglutaryl-[acp] methyl ester. Malonyl-[acp] methyl ester + Malonyl-[acyl-carrier protein] <=> 3-Ketoglutaryl-[acp] methyl ester + CO2 + Acyl-carrier protein (R10115, EC 2.3.1.179). Catalysed by 3-oxoacyl-[acyl-carrier-protein] synthase II: fabF (NB640_02965).
3. 3-Ketoglutaryl-[acp] methyl ester => 3-Hydroxyglutaryl-[acp] methyl ester. 3-Ketoglutaryl-[acp] methyl ester + NADPH + H+ <=> 3-Hydroxyglutaryl-[acp] methyl ester + NADP+ (R10116, EC 1.1.1.100). Catalysed by 3-oxoacyl-[acyl-carrier protein] reductase: fabG (NB640_00680), fabG (NB640_02975).
4. 3-Hydroxyglutaryl-[acp] methyl ester => Enoylglutaryl-[acp] methyl ester. 3-Hydroxyglutaryl-[acp] methyl ester <=> Enoylglutaryl-[acp] methyl ester + H2O (R10117, EC 4.2.1.59). Catalysed by 3-hydroxyacyl-[acyl-carrier-protein] dehydratase: fabZ (NB640_02390).
5. Enoylglutaryl-[acp] methyl ester => Glutaryl-[acp] methyl ester. Enoylglutaryl-[acp] methyl ester + NADPH + H+ <=> Glutaryl-[acp] methyl ester + NADP+ (R10118, EC 1.3.1.10). Catalysed by enoyl-[acyl-carrier protein] reductase I: fabI (NB640_03305).
6. Glutaryl-[acp] methyl ester => 3-Ketopimeloyl-[acp] methyl ester. Glutaryl-[acp] methyl ester + Malonyl-[acyl-carrier protein] <=> 3-Ketopimeloyl-[acp] methyl ester + CO2 + Acyl-carrier protein (R10119, EC 2.3.1.179). Catalysed by 3-oxoacyl-[acyl-carrier-protein] synthase II: fabF.
7. 3-Ketopimeloyl-[acp] methyl ester => 3-Hydroxypimeloyl-[acp] methyl ester. 3-Ketopimeloyl-[acp] methyl ester + NADPH + H+ <=> 3-Hydroxypimeloyl-[acp] methyl ester + NADP+ (R10120, EC 1.1.1.100). Catalysed by 3-oxoacyl-[acyl-carrier protein] reductase: fabG.
8. 3-Hydroxypimeloyl-[acp] methyl ester => Enoylpimeloyl-[acp] methyl ester. 3-Hydroxypimeloyl-[acp] methyl ester <=> Enoylpimeloyl-[acp] methyl ester + H2O (R10121, EC 4.2.1.59). Catalysed by 3-hydroxyacyl-[acyl-carrier-protein] dehydratase: fabZ.
9. Enoylpimeloyl-[acp] methyl ester => Pimeloyl-[acyl-carrier protein] methyl ester. Enoylpimeloyl-[acp] methyl ester + NADPH + H+ <=> Pimeloyl-[acyl-carrier protein] methyl ester + NADP+ (R10122, EC 1.3.1.10). Catalysed by enoyl-[acyl-carrier protein] reductase I: fabI.
10. Pimeloyl-[acyl-carrier protein] methyl ester => Pimeloyl-[acyl-carrier protein]. Reaction R09725.

Further reactions:
8-Amino-7-(carboxyamino)nonanoate => Dethiobiotin. 8-Amino-7-(carboxyamino)nonanoate + ATP <=> Dethiobiotin + ADP + Orthophosphate (R12934, EC 6.3.3.3). Catalysed by dethiobiotin synthetase: bioD.
Biotin => Biotinyl-5'-AMP. ATP + Biotin <=> Diphosphate + Biotinyl-5'-AMP (R01074, EC 6.3.4.15). Catalysed by BirA family transcriptional regulator, biotin operon repressor / biotin---[acetyl-CoA-carboxylase] ligase: NB640_06655.
Biotinyl-5'-AMP => Holo-[carboxylase]. Biotinyl-5'-AMP + Apo-[carboxylase] <=> AMP + Holo-[carboxylase] (R05145, EC 6.3.4.15). Catalysed by BirA family transcriptional regulator, biotin operon repressor / biotin---[acetyl-CoA-carboxylase] ligase: NB640_06655.

Modules complete in this genome:
Biotin biosynthesis, pimeloyl-ACP/CoA => biotin (M00123)
